Ergothioneine biosynthesis in Saccharothrix texasensis

Class: Amino-acid biosynthesis. Proteins placed by automatic annotation (unreviewed entries).

Member: glutamate--cysteine ligase (EC 6.3.2.2). Genes: egtA (EDD40_7825, A0A3N1HIL8)
  L-cysteine + L-glutamate + ATP = gamma-L-glutamyl-L-cysteine + ADP + phosphate + H(+) [RHEA:13285]
Member: L-histidine N(alpha)-methyltransferase (EC 2.1.1.44). Genes: egtD (EDD40_7828, A0A3N1HIL3)
  L-histidine + 3 S-adenosyl-L-methionine = hercynine + 3 S-adenosyl-L-homocysteine + 3 H(+) [RHEA:38471]
Member: gamma-glutamyl hercynylcysteine S-oxide synthase (EC 1.14.99.50). Genes: egtB (EDD40_7826, A0A3N1HIH4)
  gamma-L-glutamyl-L-cysteine + hercynine + O2 = gamma-L-glutamyl-hercynylcysteine S-oxide + H2O [RHEA:42672]
Member: gamma-glutamyl hercynylcysteine S-oxide hydrolase (EC 3.5.1.118). Genes: egtC (EDD40_7827, A0A3N1HIJ9)
  gamma-L-glutamyl-hercynylcysteine S-oxide + H2O = S-(hercyn-2-yl)-L-cysteine S-oxide + L-glutamate [RHEA:42684]
Member: hercynylcysteine S-oxide lyase (EC 4.4.1.36). Genes: egtE (EDD40_6350, A0A3N1HEJ7)
  S-(hercyn-2-yl)-L-cysteine S-oxide + AH2 + H(+) = ergothioneine + pyruvate + A + NH4(+) [RHEA:42688]
